Valine, leucine and isoleucine degradation - Thauera aromatica
KEGG pathway tak00280
Organism: Thauera aromatica (Prokaryotes > Bacteria > Betaproteobacteria > Thauera)
Derived from the reference map by orthology, which does not show that the pathway is active here.
Only part of this genome's gene assignments is listed here.
Class: Metabolism > Amino acid metabolism

Leucine degradation, leucine => acetoacetate + acetyl-CoA (module M00036, complete in this genome):
1. L-Leucine <=> 4-Methyl-2-oxopentanoate. L-Leucine + 2-Oxoglutarate <=> 4-Methyl-2-oxopentanoate + L-Glutamate (R01090, EC 2.6.1.42). Catalysed by branched-chain amino acid aminotransferase: Tharo_2359.
2. 4-Methyl-2-oxopentanoate + Enzyme N6-(lipoyl)lysine => [Dihydrolipoyllysine-residue (2-methylpropanoyl)transferase] S-(3-methylbutanoyl)dihydrolipoyllysine. 4-Methyl-2-oxopentanoate + Thiamin diphosphate <=> 3-Methyl-1-hydroxybutyl-ThPP + CO2 (R07601, EC 1.2.4.4). Catalysed by 2-oxoisovalerate dehydrogenase E1 component subunit beta: Tharo_1412. Then: 3-Methyl-1-hydroxybutyl-ThPP + Enzyme N6-(lipoyl)lysine <=> [Dihydrolipoyllysine-residue (2-methylpropanoyl)transferase] S-(3-methylbutanoyl)dihydrolipoyllysine + Thiamin diphosphate (R07602, EC 1.2.4.4). Catalysed by 2-oxoisovalerate dehydrogenase E1 component subunit beta: Tharo_1412.
3. [Dihydrolipoyllysine-residue (2-methylpropanoyl)transferase] S-(3-methylbutanoyl)dihydrolipoyllysine => 3-Methylbutanoyl-CoA + Enzyme N6-(dihydrolipoyl)lysine. 3-Methylbutanoyl-CoA + Enzyme N6-(dihydrolipoyl)lysine <=> CoA + [Dihydrolipoyllysine-residue (2-methylpropanoyl)transferase] S-(3-methylbutanoyl)dihydrolipoyllysine (R04097, EC 2.3.1.168). Catalysed by 2-oxoisovalerate dehydrogenase E2 component (dihydrolipoyl transacylase): Tharo_1411.
4. Enzyme N6-(dihydrolipoyl)lysine => Enzyme N6-(lipoyl)lysine. Enzyme N6-(dihydrolipoyl)lysine + NAD+ <=> Enzyme N6-(lipoyl)lysine + NADH + H+ (R07618, EC 1.8.1.4). Catalysed by dihydrolipoyl dehydrogenase: Tharo_1487, Tharo_2630.
5. From the product of step 3: 3-Methylbutanoyl-CoA => 3-Methylcrotonyl-CoA. 3-Methylbutanoyl-CoA + FAD <=> 3-Methylcrotonyl-CoA + FADH2 (R04095, EC 1.3.8.7). Catalysed by acyl-CoA dehydrogenase: Tharo_2941.
6. 3-Methylcrotonyl-CoA => 3-Methylglutaconyl-CoA. ATP + 3-Methylcrotonyl-CoA + HCO3- <=> ADP + Orthophosphate + 3-Methylglutaconyl-CoA (R04138, EC 6.4.1.4). Catalysed by 3-methylcrotonyl-CoA carboxylase beta subunit: Tharo_2946.
7. 3-Methylglutaconyl-CoA <=> (S)-3-Hydroxy-3-methylglutaryl-CoA. Reaction R02085.
8. (S)-3-Hydroxy-3-methylglutaryl-CoA => Acetoacetate. Reaction R01360.

Propanoyl-CoA metabolism, propanoyl-CoA => succinyl-CoA (module M00741, partly present):
1. Propanoyl-CoA => (S)-Methylmalonyl-CoA. ATP + Propanoyl-CoA + HCO3- <=> ADP + Orthophosphate + (S)-Methylmalonyl-CoA (R01859, EC 6.4.1.3). Catalysed by propionyl-CoA carboxylase alpha subunit: Tharo_2792; propionyl-CoA carboxylase beta subunit: Tharo_2793.
2. (S)-Methylmalonyl-CoA <=> (R)-Methylmalonyl-CoA. Reaction R02765.
3. (R)-Methylmalonyl-CoA <=> Succinyl-CoA (R00833, EC 5.4.99.2). Catalysed by methylmalonyl-CoA mutase: Tharo_2795; methylmalonyl-CoA mutase, N-terminal domain: Tharo_2547; methylmalonyl-CoA mutase, C-terminal domain: Tharo_2546.

Further reactions:
- 3-Methyl-2-oxobutanoic acid + Thiamin diphosphate => 2-Methyl-1-hydroxypropyl-ThPP. 3-Methyl-2-oxobutanoic acid + Thiamin diphosphate <=> 2-Methyl-1-hydroxypropyl-ThPP + CO2 (R07599, EC 1.2.4.4). Catalysed by 2-oxoisovalerate dehydrogenase E1 component subunit beta: Tharo_1412.
- 2-Methyl-1-hydroxypropyl-ThPP + Enzyme N6-(lipoyl)lysine <=> [Dihydrolipoyllysine-residue (2-methylpropanoyl)transferase] S-(2-methylpropanoyl)dihydrolipoyllysine + Thiamin diphosphate (R07600, EC 1.2.4.4). Catalysed by 2-oxoisovalerate dehydrogenase E1 component subunit beta: Tharo_1412.
- (S)-3-Methyl-2-oxopentanoic acid + Thiamin diphosphate => 2-Methyl-1-hydroxybutyl-ThPP. (S)-3-Methyl-2-oxopentanoic acid + Thiamin diphosphate <=> 2-Methyl-1-hydroxybutyl-ThPP + CO2 (R07603, EC 1.2.4.4). Catalysed by 2-oxoisovalerate dehydrogenase E1 component subunit beta: Tharo_1412.
- Enzyme N6-(lipoyl)lysine + 2-Methyl-1-hydroxybutyl-ThPP => [Dihydrolipoyllysine-residue (2-methylpropanoyl)transferase] S-(2-methylbutanoyl)dihydrolipoyllysine + Thiamin diphosphate. 2-Methyl-1-hydroxybutyl-ThPP + Enzyme N6-(lipoyl)lysine <=> [Dihydrolipoyllysine-residue (2-methylpropanoyl)transferase] S-(2-methylbutanoyl)dihydrolipoyllysine + Thiamin diphosphate (R07604, EC 1.2.4.4). Catalysed by 2-oxoisovalerate dehydrogenase E1 component subunit beta: Tharo_1412.
- [Dihydrolipoyllysine-residue (2-methylpropanoyl)transferase] S-(2-methylbutanoyl)dihydrolipoyllysine => (S)-2-Methylbutanoyl-CoA + Enzyme N6-(dihydrolipoyl)lysine. (S)-2-Methylbutanoyl-CoA + Enzyme N6-(dihydrolipoyl)lysine <=> CoA + [Dihydrolipoyllysine-residue (2-methylpropanoyl)transferase] S-(2-methylbutanoyl)dihydrolipoyllysine (R03174, EC 2.3.1.168). Catalysed by 2-oxoisovalerate dehydrogenase E2 component (dihydrolipoyl transacylase): Tharo_1411.
- (S)-2-Methylbutanoyl-CoA => 2-Methylbut-2-enoyl-CoA. (S)-2-Methylbutanoyl-CoA + Acceptor <=> 2-Methylbut-2-enoyl-CoA + Reduced acceptor (R03172, EC 1.3.8.7). Catalysed by acyl-CoA dehydrogenase: Tharo_2941.
- 2-Methylbut-2-enoyl-CoA => (2S,3S)-3-Hydroxy-2-methylbutanoyl-CoA. (2S,3S)-3-Hydroxy-2-methylbutanoyl-CoA <=> 2-Methylbut-2-enoyl-CoA + H2O (R04204, EC 4.2.1.17). Catalysed by enoyl-CoA hydratase: Tharo_0611, Tharo_1871.
- 2-Methylacetoacetyl-CoA => Propanoyl-CoA + Acetyl-CoA. Propanoyl-CoA + Acetyl-CoA <=> CoA + 2-Methylacetoacetyl-CoA (R00927, EC 2.3.1.16). Catalysed by acetyl-CoA acyltransferase: Tharo_0797, Tharo_2541.
- Acetyl-CoA <=> Acetoacetyl-CoA. 2 Acetyl-CoA <=> CoA + Acetoacetyl-CoA (R00238, EC 2.3.1.16, 2.3.1.9). Catalysed by acetyl-CoA C-acetyltransferase: Tharo_1121, Tharo_1703, Tharo_2947; acetyl-CoA acyltransferase: Tharo_0797, Tharo_2541.
- [Dihydrolipoyllysine-residue (2-methylpropanoyl)transferase] S-(2-methylpropanoyl)dihydrolipoyllysine => 2-Methylpropanoyl-CoA + Enzyme N6-(dihydrolipoyl)lysine. 2-Methylpropanoyl-CoA + Enzyme N6-(dihydrolipoyl)lysine <=> CoA + [Dihydrolipoyllysine-residue (2-methylpropanoyl)transferase] S-(2-methylpropanoyl)dihydrolipoyllysine (R02662, EC 2.3.1.168). Catalysed by 2-oxoisovalerate dehydrogenase E2 component (dihydrolipoyl transacylase): Tharo_1411.
- 2-Methylpropanoyl-CoA => 2-Methylprop-2-enoyl-CoA. 2-Methylpropanoyl-CoA + Acceptor <=> 2-Methylprop-2-enoyl-CoA + Reduced acceptor (R02661, EC 1.3.8.7). Catalysed by acyl-CoA dehydrogenase: Tharo_2941.
- 2-Methylprop-2-enoyl-CoA => (S)-3-Hydroxyisobutyryl-CoA. 2-Methylprop-2-enoyl-CoA + H2O <=> (S)-3-Hydroxyisobutyryl-CoA (R04224, EC 4.2.1.17). Catalysed by enoyl-CoA hydratase: Tharo_0611, Tharo_1871.
- 3-Methylcrotonyl-CoA <=> 3-Hydroxyisovaleryl-CoA. 3-Hydroxyisovaleryl-CoA <=> 3-Methylcrotonyl-CoA + H2O (R04137, EC 4.2.1.17). Catalysed by enoyl-CoA hydratase: Tharo_0611, Tharo_1871.
- Acetoacetate => Acetoacetyl-CoA. ATP + Acetoacetate + CoA <=> AMP + Diphosphate + Acetoacetyl-CoA (R01357, EC 6.2.1.16). Catalysed by acetoacetyl-CoA synthetase: Tharo_0201, Tharo_2916, Tharo_2997.
- L-Valine <=> 3-Methyl-2-oxobutanoic acid. L-Valine + 2-Oxoglutarate <=> 3-Methyl-2-oxobutanoic acid + L-Glutamate (R01214, EC 2.6.1.42). Catalysed by branched-chain amino acid aminotransferase: Tharo_2359.
- L-Isoleucine <=> (S)-3-Methyl-2-oxopentanoic acid. L-Isoleucine + 2-Oxoglutarate <=> (S)-3-Methyl-2-oxopentanoic acid + L-Glutamate (R02199, EC 2.6.1.42). Catalysed by branched-chain amino acid aminotransferase: Tharo_2359.

Modules complete in this genome:
- Leucine degradation, leucine => acetoacetate + acetyl-CoA (M00036)
